Carbohydrate-active enzymes of one genome, by CAZy family (locus or protein name [GenBank protein]).
Glycoside Hydrolases (GH) in 9 proteins; GlycosylTransferases (GT) in 23 proteins; Carbohydrate Esterases (CE) in 1 proteins; Carbohydrate-Binding Modules (CBM) in 3 proteins

GH3
  DE8669_0524 [ANW86932.1]
GH23
  DE8669_1935 [ANW88309.1]
  DE8669_1315 [ANW87702.1]
GH23+CBM50+CBM50
  DE8669_1480 [ANW87860.1]
GH65
  DE8669_0395 [ANW86805.1]
GH102
  DE8669_0039 [ANW86459.1]
GH103
  DE8669_1497 (MltB) [ANW87877.1]
GH108
  DE8669_1714 [ANW88088.1]
GHnc
  DE8669_0273 (RlpA) [ANW86689.1]
GT2
  DE8669_0634 (fragment) [ANW87040.1]
  DE8669_1914 (LgtA) [ANW88288.1]
  DE8669_1092 [ANW87484.1]
  DE8669_1916 (fragment) [ANW88290.1]
  DE8669_0635 (PglE) (fragment) [ANW87041.1]
GT4
  DE8669_1091 [ANW87483.1]
  DE8669_0867 [ANW87273.1]
  DE8669_0961 [ANW87364.1]
GT8
  DE8669_1915 (LgtC) [ANW88289.1]
GT9
  DE8669_2152 (RfaC) [ANW88524.1]
  DE8669_1248 (RfaF) [ANW87637.1]
GT19
  DE8669_0206 (LpxB) [ANW86624.1]
GT25
  DE8669_1913 (Lgtb2) [ANW88287.1]
  DE8669_1911 (Lgtb1) [ANW88285.1]
GT28
  DE8669_0425 (MurG) [ANW86835.1]
GT30
  DE8669_0016 (WaaA) [ANW86436.1]
GT38
  DE8669_0073 [ANW86491.1]
GT51
  DE8669_0365 (MtgA) [ANW86775.1]
  DE8669_0976 [ANW87377.1]
GT52
  DE8669_0941 [ANW87344.1]
GT104
  DE8669_1805 [ANW88179.1]
GT107+GT107
  DE8669_0087 [ANW86505.1]
GT119
  DE8669_0424 (FtsW) [ANW86834.1]
CE11
  DE8669_0018 (LpxC) [ANW86438.1]
CBM50
  DE8669_0114 [ANW86532.1]
CBM50+CBM50
  DE8669_1296 [ANW87685.1]

Name of this entry: Neisseria meningitidis DE8669.